Organism: Cairina moschata. Proteins placed by automatic annotation (unreviewed entries).

Sub-pathway: betaine aldehyde from choline (cytochrome c reductase route)
Step 1 of 1: choline dehydrogenase (EC 1.1.99.1). Genes: ENSCMMG00000012072.1 (A0A8C3CFC8)
  choline + A = betaine aldehyde + AH2 [RHEA:17433]

Pathway: betaine biosynthesis via choline pathway (amine and polyamine biosynthesis) in Cairina moschata.
